Isopentenyl diphosphate biosynthesis via mevalonate pathway in Aerococcus christensenii

Class: Isoprenoid biosynthesis. Proteins placed by automatic annotation (unreviewed entries).

Other members. Genes: mvk (CYJ27_03200, A0A2I1K7S3), CYJ27_03210 (A0A2I1K7S8)
